Pathway: Glycine, serine and threonine metabolism - Bartonella clarridgeiae
KEGG pathway bcd00260
Organism: Bartonella clarridgeiae (Prokaryotes > Bacteria > Alphaproteobacteria > Bartonella)
Projected from a reference pathway through KEGG orthologs, so not all of it need apply to this organism.
Class: Metabolism > Amino acid metabolism

Serine is derived from 3-phospho-D-glycerate, an intermediate of glycolysis, and glycine is derived from serine. Threonine is an essential amino acid, which animals cannot synthesize. In bacteria and plants, threonine is derived from aspartate.

Glycine cleavage system (module M00621, complete in this genome):
Step 1: Glycine + Lipoylprotein <=> [Protein]-S8-aminomethyldihydrolipoyllysine + CO2 (R03425, EC 1.4.4.2). Catalysed by glycine cleavage system P protein (glycine dehydrogenase): gcvP (BARCL_0507).
Step 2: [Protein]-S8-aminomethyldihydrolipoyllysine + Tetrahydrofolate <=> Dihydrolipoylprotein + 5,10-Methylenetetrahydrofolate + Ammonia (R04125, EC 2.1.2.10). Catalysed by glycine cleavage system T protein (aminomethyltransferase): gcvT (BARCL_0505).
Step 3: Dihydrolipoylprotein => Lipoylprotein. Dihydrolipoylprotein + NAD+ <=> Lipoylprotein + NADH + H+ (R03815, EC 1.8.1.4). Catalysed by dihydrolipoyl dehydrogenase: lpdA (BARCL_0596), lpdA (BARCL_1376).
Step 4: From the substrate of step 2: Glycine + Tetrahydrofolate => Ammonia + 5,10-Methylenetetrahydrofolate. Glycine + Tetrahydrofolate + NAD+ <=> 5,10-Methylenetetrahydrofolate + Ammonia + CO2 + NADH + H+ (R01221, EC 1.4.1.27). Catalysed by glycine cleavage system P protein (glycine dehydrogenase): gcvP; dihydrolipoyl dehydrogenase: lpdA; glycine cleavage system T protein (aminomethyltransferase): gcvT; glycine cleavage system H protein: gcvH (BARCL_0506).

Further reactions:
- L-Aspartate => 4-Phospho-L-aspartate. ATP + L-Aspartate <=> ADP + 4-Phospho-L-aspartate (R00480, EC 2.7.2.4). Catalysed by aspartate kinase: lysC (BARCL_1053).
- 4-Phospho-L-aspartate => L-Aspartate 4-semialdehyde. L-Aspartate 4-semialdehyde + Orthophosphate + NADP+ <=> 4-Phospho-L-aspartate + NADPH + H+ (R02291, EC 1.2.1.11). Catalysed by aspartate-semialdehyde dehydrogenase: asd (BARCL_0502).
- Glycine <=> L-Serine. 5,10-Methylenetetrahydrofolate + Glycine + H2O <=> Tetrahydrofolate + L-Serine (R00945, EC 2.1.2.1). Catalysed by glycine hydroxymethyltransferase: glyA (BARCL_0828).
- L-Serine => Pyruvate. L-Serine <=> Pyruvate + Ammonia (R00220, EC 4.3.1.17). Catalysed by L-serine dehydratase: sdaA (BARCL_0889).
- L-Serine => Phosphatidylserine. CDP-diacylglycerol + L-Serine <=> CMP + Phosphatidylserine (R01800, EC 2.7.8.8). Catalysed by CDP-diacylglycerol---serine O-phosphatidyltransferase: pssA (BARCL_0538).
- 2-Phospho-D-glycerate <=> 3-Phospho-D-glycerate (R01518, EC 5.4.2.11). Catalysed by 2,3-bisphosphoglycerate-dependent phosphoglycerate mutase: gpmA (BARCL_0257).

Modules complete in this genome:
- Glycine cleavage system (M00621)
